N(7)-methylguanine-tRNA biosynthesis in Pseudidiomarina donghaiensis

Class: tRNA modification. Proteins placed by automatic annotation (unreviewed entries).

Member: tRNA (guanine(46)-N(7))-methyltransferase (EC 2.1.1.33). Genes: trmB (CWE24_09820, A0A432XE43)
  guanosine(46) in tRNA + S-adenosyl-L-methionine = N(7)-methylguanosine(46) in tRNA + S-adenosyl-L-homocysteine [RHEA:42708]
